Sulfur metabolism - Pseudomonas asgharzadehiana
KEGG pathway pasg00920
Organism: Pseudomonas asgharzadehiana (Prokaryotes > Bacteria > other Gammaproteobacteria > Pseudomonas)
The steps and any description are KEGG's general ones. This genome's genes are matched to them by orthology.
Class: Metabolism > Energy metabolism

Sulfur is an essential element for life and the metabolism of organic sulfur compounds plays an important role in the global sulfur cycle. Sulfur occurs in various oxidation states ranging from +6 in sulfate to -2 in sulfide (H2S). Sulfate reduction can occur in both an energy consuming assimilatory pathway and an energy producing dissimilatory pathway. The assimilatory pathway, which is found in a wide range of organisms, produces reduced sulfur compounds for the biosynthesis of S-containing amino acids and does not lead to direct excretion of sulfide. In the dissimilatory pathway, which is restricted to obligatory anaerobic bacterial and archaeal lineages, sulfate (or sulfur) is the terminal electron acceptor of the respiratory chain producing large quantities of inorganic sulfide. Both pathways start from the activation of sulfate by reaction with ATP to form adenylyl sulfate (APS). In the assimilatory pathway APS is converted to 3'-phosphoadenylyl sulfate (PAPS) and then reduced to sulfite, and sulfite is further reduced to sulfide by the assimilatory sulfite reductase. In the dissimilatory pathway APS is directly reduced to sulfite, and sulfite is further reduced to sulfide by the dissimilatory sulfite reductase. The capacity for oxidation of sulfur is quite widespread among bacteria and archaea, comprising phototrophs and chemolithoautotrophs. The SOX (sulfur-oxidation) system is a well-known sulfur oxidation pathway and is found in both photosynthetic and non-photosynthetic sulfur-oxidizing bacteria. Green sulfur bacteria and purple sulfur bacteria carry out anoxygenic photosynthesis with reduced sulfur compounds such as sulfide and elemental sulfur, as well as thiosulfate (in some species with the SOX system), as the electron donor for photoautotrophic growth. In some chemolithoautotrophic sulfur oxidizers (such as Thiobacillus denitrificans), it has been suggested that dissimilatory sulfur reduction enzymes operate in the reverse direction, forming a sulfur oxidation pathway from sulfite to APS and then to sulfate.

Assimilatory sulfate reduction, sulfate => H2S (module M00176, complete in this genome)
1. Sulfate <=> Adenylyl sulfate. ATP + Sulfate <=> Diphosphate + Adenylyl sulfate (R00529, EC 2.7.7.4). Catalysed by bifunctional enzyme CysN/CysC: cysN (KSS96_04605), cysN (KSS96_11490); sulfate adenylyltransferase subunit 2: cysD (KSS96_04600), cysD (KSS96_11500).
2. Adenylyl sulfate => 3'-Phosphoadenylyl sulfate. ATP + Adenylyl sulfate <=> ADP + 3'-Phosphoadenylyl sulfate (R00509, EC 2.7.1.25). Catalysed by bifunctional enzyme CysN/CysC: cysN.
3. 3'-Phosphoadenylyl sulfate => Sulfite. Thioredoxin + 3'-Phosphoadenylyl sulfate <=> Thioredoxin disulfide + Sulfite + Adenosine 3',5'-bisphosphate (R02021, EC 1.8.4.8). Catalysed by phosphoadenosine phosphosulfate reductase: KSS96_21475.
4. Sulfite <=> Hydrogen sulfide. Hydrogen sulfide + 3 NADP+ + 3 H2O <=> Sulfite + 3 NADPH + 3 H+ (R00858, EC 1.8.1.2). Catalysed by sulfite reductase (NADPH) flavoprotein alpha-component: KSS96_04865, KSS96_13840; sulfite reductase (NADPH) hemoprotein beta-component: KSS96_16370.

Cysteine biosynthesis, serine => cysteine (module M00021, complete in this genome)
1. L-Serine => O-Acetyl-L-serine. L-Serine + Acetyl-CoA <=> O-Acetyl-L-serine + CoA (R00586, EC 2.3.1.30). Catalysed by serine O-acetyltransferase: KSS96_21410, cysE (KSS96_23560), KSS96_01980.
2. O-Acetyl-L-serine + Hydrogen sulfide => L-Cysteine. O-Acetyl-L-serine + Hydrogen sulfide <=> L-Cysteine + Acetate (R00897, EC 2.5.1.47). Catalysed by cysteine synthase: KSS96_21405, KSS96_07475, cysK (KSS96_08330).

Further reactions
- 3-(Methylthio)propanoyl-CoA => 3-(Methylthio)acryloyl-CoA. 3-(Methylthio)propanoyl-CoA + Acceptor <=> 3-(Methylthio)acryloyl-CoA + Reduced acceptor (R11130, EC 1.3.99.41). Catalysed by 3-(methylsulfanyl)propanoyl-CoA dehydrogenase: KSS96_26235, KSS96_11140, KSS96_26230, KSS96_26250.
- Thiosulfate => Sulfate. Thiosulfate + 5 H2O + 8 Ferricytochrome c <=> 2 Sulfate + 8 Ferrocytochrome c + 10 H+ (R10151). Catalysed by sulfane dehydrogenase subunit SoxC: soxC (KSS96_11335); sulfur-oxidizing protein SoxY: KSS96_18485; S-disulfanyl-L-cysteine oxidoreductase SoxD: KSS96_11330.
- 3'-Phosphoadenylyl sulfate => Adenylyl sulfate. 3'-Phosphoadenylyl sulfate + H2O <=> Adenylyl sulfate + Orthophosphate (R00508, EC 3.1.3.7). Catalysed by 3'(2'), 5'-bisphosphate nucleotidase: cysQ (KSS96_02145).
- O-Succinyl-L-homoserine + Hydrogen sulfide => Succinate + L-Homocysteine. O-Succinyl-L-homoserine + Hydrogen sulfide <=> L-Homocysteine + Succinate (R01288, EC 2.5.1.48, 2.5.1.-). Catalysed by cystathionine gamma-synthase: KSS96_12125; O-succinylhomoserine sulfhydrylase: KSS96_19245.
- Hydrogen sulfide => Polysulfide. n Hydrogen sulfide + n Quinone <=> Polysulfide + n Hydroquinone (R10152, EC 1.8.5.4). Catalysed by sulfide:quinone oxidoreductase: KSS96_18570.
- Thiosulfate => Sulfite. Thiosulfate + Cyanide ion <=> Sulfite + Thiocyanate (R01931, EC 2.8.1.1). Catalysed by thiosulfate/3-mercaptopyruvate sulfurtransferase: KSS96_27065, KSS96_03480; thiosulfate sulfurtransferase: glpE (KSS96_26100).
- L-Homoserine => O-Succinyl-L-homoserine. Succinyl-CoA + L-Homoserine <=> CoA + O-Succinyl-L-homoserine (R01777, EC 2.3.1.46). Catalysed by homoserine O-acetyltransferase/O-succinyltransferase: KSS96_26970.
- Taurine => Sulfite. Taurine + 2-Oxoglutarate + Oxygen <=> Sulfite + Aminoacetaldehyde + Succinate + CO2 (R05320, EC 1.14.11.17). Catalysed by taurine dioxygenase: tauD (KSS96_01995).
- Alkanesulfonate => Sulfite. Alkanesulfonate + Reduced FMN + Oxygen <=> Aldehyde + FMN + Sulfite + H2O (R07210, EC 1.14.14.5). Catalysed by FMN reductase: ssuE (KSS96_27380), msuE (KSS96_10040); alkanesulfonate monooxygenase: ssuD (KSS96_27370), ssuD (KSS96_10035), KSS96_16955.
- Dimethyl sulfone => Methanesulfonic acid. Dimethyl sulfone + 2 Reduced FMN + 2 Oxygen <=> Methanesulfonic acid + Formaldehyde + 2 FMN + 2 H2O (R10203, EC 1.14.14.35). Catalysed by dimethylsulfone monooxygenase: sfnG (KSS96_16045).
- Methanesulfonic acid => Sulfite. Methanesulfonic acid + Reduced FMN + Oxygen <=> FMN + Sulfite + H2O + Formaldehyde (R10206, EC 1.14.14.34, 1.14.14.5). Catalysed by FMN reductase: ssuE, msuE; alkanesulfonate monooxygenase: ssuD, KSS96_16955.

Other genes on the map
- KSS96_09325: sulfate ABC transporter substrate-binding protein [K02048]
- KSS96_01785: sulfate ABC transporter substrate-binding protein [K23163]
- cysT (KSS96_01790): sulfate ABC transporter permease subunit CysT [K02046]
- cysW (KSS96_01795): sulfate ABC transporter permease subunit CysW [K02047]
- KSS96_01800: sulfate ABC transporter ATP-binding protein [K02045; EC 7.3.2.3]
- tauA (KSS96_02010): taurine ABC transporter substrate-binding protein [K15551]
- tauC (KSS96_02000): taurine ABC transporter permease TauC [K15552]
- tauB (KSS96_02005): taurine ABC transporter ATP-binding subunit [K10831; EC 7.6.2.7]
- KSS96_17265: aliphatic sulfonate ABC transporter substrate-binding protein [K15553]
- KSS96_27375: sulfonate ABC transporter substrate-binding protein [K15553]
- KSS96_01495: ABC transporter substrate-binding protein [K15553]
- KSS96_12965: ABC transporter substrate-binding protein [K15553]
- KSS96_15030: ABC transporter substrate-binding protein [K15553]
- ssuC (KSS96_27365): aliphatic sulfonate ABC transporter permease SsuC [K15554]
- KSS96_01505: ABC transporter permease [K15554]
- ssuB (KSS96_27360): aliphatic sulfonates ABC transporter ATP-binding protein [K15555; EC 7.6.2.14]
- KSS96_01500: ABC transporter ATP-binding protein [K15555; EC 7.6.2.14]

Modules complete in this genome
- Cysteine biosynthesis, serine => cysteine (M00021)
- Assimilatory sulfate reduction, sulfate => H2S (M00176)
